One subsystem of EMBL GEMs Polaribacter atrinae KACC 17473, a genome-scale metabolic model of Polaribacter atrinae KACC 17473: 3 reactions and 1 gene.
The model file names no subsystems; reactions are grouped by the subsystem or pathway that their identifiers have in BiGG, VMH, KEGG or MetaCyc, so a group may be only a fragment of its pathway.

1. Mevalonate kinase  ctp, EC 2.7.1.36
   CTP + R Mevalonate => CDP + H+ + R 5 Phosphomevalonate  (cytosol)

2. Phosphomevalonate kinase, EC 2.7.4.2
   ATP + R 5 Phosphomevalonate => ADP + R 5 Diphosphomevalonate  (cytosol)

3. Diphosphomevalonate decarboxylase, EC 4.1.1.33
   ATP + R 5 Diphosphomevalonate => ADP + CO2 + Isopentenyl diphosphate + Phosphate  (cytosol)
   Genes: WP_068449483.1

Subsystem: Sterol Biosynthesis